S-adenosylmethioninamine biosynthesis in Monoglobus pectinilyticus

Class: Amine and polyamine biosynthesis. Proteins placed by automatic annotation (unreviewed entries).

Sub-pathway: S-adenosylmethioninamine from S-adenosyl-L-methionine
Step 1 of 1: adenosylmethionine decarboxylase (EC 4.1.1.50). Genes: speD (B9O19_01648, A0A2K9P3I6)
  S-adenosyl-L-methionine + H(+) = S-adenosyl 3-(methylsulfanyl)propylamine + CO2 [RHEA:15981]
